Pathway: C5-Branched dibasic acid metabolism - Colletotrichum fioriniae
KEGG pathway cfj00660
Organism: Colletotrichum fioriniae (Eukaryotes > Fungi > Ascomycetes > Sordariomycetes)
Genes are placed on KEGG's reference pathway by orthology. The organism may not use every step.
Class: Metabolism > Carbohydrate metabolism

Reactions
D-erythro-3-Methylmalate <=> 2-Oxobutanoate. 2-Oxobutanoate + CO2 + NADH + H+ <=> D-erythro-3-Methylmalate + NAD+ (R00994, EC 1.1.1.85). Catalysed by 3-isopropylmalate dehydrogenase: CFIO01_03408, CFIO01_06271.
Pyruvate => (S)-2-Acetolactate. (S)-2-Acetolactate + CO2 <=> 2 Pyruvate (R00226, EC 2.2.1.6). Catalysed by acetolactate synthase I/II/III large subunit: CFIO01_06816; acetolactate synthase I/III small subunit: CFIO01_10174.
